Gluconeogenesis in Pseudoclavibacter Marseille-Q3772

Genome GCF_916618895.1 (Actinomycetota); 2 of 6 orthologous groups present.

- PckG, Phosphoenolpyruvate carboxykinase, GTP-dependent (COG1274; EC 4.1.1.32): LG370_RS03810 (WP_225751492.1, 613 aa), LG370_RS04655 (WP_066082569.1, 621 aa)
- SuhB, Archaeal fructose-1,6-bisphosphatase (COG0483; EC 3.1.3.11): LG370_RS00940 (WP_225750973.1, 275 aa), LG370_RS06975 (WP_225752048.1, 296 aa)
Not found in this genome: PpsA (COG0574), PckA (COG1866), Fbp (COG0158), FbpC (COG3855)
